Protein processing in endoplasmic reticulum - Thermothielavioides terrestris
KEGG pathway ttt04141
Organism: Thermothielavioides terrestris (Eukaryotes > Fungi > Ascomycetes > Sordariomycetes)
Genes are placed on KEGG's reference pathway by orthology. The organism may not use every step.
Class: Genetic Information Processing > Folding, sorting and degradation

Interactions and regulation (reference wiring, genes placed by orthology)
Key: -> activation, -| inhibition, => induced expression, =| repressed expression, --- binding, -+- dissociation, ..> indirect effect, -/- lost interaction, ... state change.
THITE_2110126 [SEC13]/THITE_2123688 [SEC31] --- THITE_2106808 [SEC23]/THITE_2116739 [SEC24]/THITE_2117340 [SEC24]; THITE_2119494 [SAR1]
THITE_2121318 [ERO1LB] -> THITE_124872 [PDIA1] group (THITE_124872 [PDIA1], THITE_2113741 [PDIA1], THITE_2107066 [PDIA6], THITE_2122261 [PDIA6], THITE_2122629 [EPS1])
THITE_2121402 [BCAP31] --- THITE_2107851 [SEC61A]/THITE_2121054 [SEC61B]/THITE_2108525 [SEC61G]
THITE_2109091 [UBXN1_4]/THITE_2107893 [NSFL1C] --- THITE_2119267 [VCP]
THITE_2112228 [NPLOC4] --- THITE_2119267 [VCP]; THITE_2124095 [UFD1]

Genes
THITE_2107851: hypothetical protein [K10956]
THITE_2121054: hypothetical protein [K09481]
THITE_2108525: hypothetical protein [K07342]
THITE_2122618: hypothetical protein [K12275]
THITE_2120107: hypothetical protein [K09540]
THITE_2114037: hypothetical protein [K12666]
THITE_2120852: hypothetical protein [K12667]
THITE_2113728: hypothetical protein [K12668]
THITE_2110864: hypothetical protein [K12669]
THITE_2111999: hypothetical protein [K12670]
THITE_2123767: hypothetical protein [K00730]
THITE_2112979: glycosyltransferase family 66 protein [K07151; EC 2.4.99.18]
THITE_157561: glycoside hydrolase family 63 protein [K01228; EC 3.2.1.106]
THITE_2108507: glycoside hydrolase family 63 protein [K01228; EC 3.2.1.106]
THITE_2112292: hypothetical protein [K14001]
THITE_2124693: hypothetical protein [K09486]
THITE_2091763: hypothetical protein [K09490; EC 5.6.1.10]
THITE_2109740: hypothetical protein [K09490; EC 5.6.1.10]
THITE_2116781: hypothetical protein [K09523]
THITE_2109107: hypothetical protein [K14002]
THITE_2107217: glycoside hydrolase family 31 protein [K05546; EC 3.2.1.207]
THITE_2110681: hypothetical protein [K08288]
THITE_2121824: hypothetical protein [K08054]
THITE_2106126: glycoside hydrolase family 47 protein [K01230; EC 3.2.1.113]
THITE_2107935: glycoside hydrolase family 47 protein [K01230; EC 3.2.1.113]
THITE_2109930: glycoside hydrolase family 47 protein [K01230; EC 3.2.1.113]
THITE_2111726: glycoside hydrolase family 47 protein [K01230; EC 3.2.1.113]
THITE_2117203: glycoside hydrolase family 47 protein [K01230; EC 3.2.1.113]
THITE_2131778: glycoside hydrolase family 47 protein [K01230; EC 3.2.1.113]
THITE_2057638: glycoside hydrolase family 47 protein [K23741; EC 3.2.1.209]
THITE_2085147: glycoside hydrolase family 47 protein [K23741; EC 3.2.1.209]
THITE_2119627: hypothetical protein [K10082]
THITE_2119408: hypothetical protein [K10080]
THITE_2119494: hypothetical protein [K07953; EC 3.6.5.-]
THITE_2110126: hypothetical protein [K14004]
THITE_2123688: hypothetical protein [K14005]
THITE_2106808: hypothetical protein [K14006]
THITE_2116739: hypothetical protein [K14007]
THITE_2117340: hypothetical protein [K14007]
THITE_2116565: glycosyltransferase family 24 protein [K11718; EC 2.4.1.-]
THITE_124872: hypothetical protein [K09580; EC 5.3.4.1]
THITE_2113741: hypothetical protein [K09580; EC 5.3.4.1]
THITE_2107066: hypothetical protein [K09584; EC 5.3.4.1]
THITE_2122261: hypothetical protein [K09584; EC 5.3.4.1]
THITE_2122629: hypothetical protein [K13996; EC 5.3.4.1]
THITE_2121318: hypothetical protein [K10976; EC 1.8.4.-]
THITE_2124841: hypothetical protein [K10088]
THITE_2121402: hypothetical protein [K14009]
THITE_2073385: hypothetical protein [K13989]
THITE_2119583: hypothetical protein [K13989]
THITE_2109091: hypothetical protein [K24348]
THITE_2107893: hypothetical protein [K14012]
THITE_2119267: hypothetical protein [K13525]
THITE_2112228: hypothetical protein [K14015]
THITE_2124095: hypothetical protein [K14016]
THITE_2121352: hypothetical protein [K03283]
THITE_2156506: hypothetical protein [K03283]
THITE_2113825: hypothetical protein [K09503]
THITE_2119176: hypothetical protein [K09503]
THITE_2123430: hypothetical protein [K09518]
THITE_2153075: hypothetical protein [K04079]
THITE_2108652: hypothetical protein [K09562]
THITE_125507: hypothetical protein [K13719; EC 3.1.2.-]
THITE_2112650: hypothetical protein [K14018]
THITE_2118639: hypothetical protein [K10839]
THITE_2121299: hypothetical protein [K04523]
THITE_2121381: hypothetical protein [K01456; EC 3.5.1.52]
THITE_2123398: hypothetical protein [K10597; EC 2.3.2.27]
THITE_2115540: hypothetical protein [K03237]
THITE_2117067: hypothetical protein [K08852; EC 2.7.11.1, 3.1.26.-]
THITE_2028472: hypothetical protein [K10661; EC 2.3.2.27]
THITE_2106942: hypothetical protein [K10578; EC 2.3.2.23]
THITE_74555: hypothetical protein [K04554; EC 2.3.2.23]
THITE_2114744: hypothetical protein [K10575; EC 2.3.2.23]
THITE_2107173: hypothetical protein [K04555; EC 2.3.2.23]
THITE_2115361: hypothetical protein [K14022]
THITE_2153092: hypothetical protein [K10601; EC 2.3.2.27]
THITE_2122022: hypothetical protein [K14026]
THITE_2114517: hypothetical protein [K09561; EC 2.3.2.27]
THITE_2170642: hypothetical protein [K06689; EC 2.3.2.23]
THITE_2122761: hypothetical protein [K03347]
THITE_2130140: hypothetical protein [K03094]
THITE_2170929: hypothetical protein [K03094]
